Cysteine Metabolism in Geodermatophilus pulveris DSM 46839
Subsystem of EMBL GEMs Geodermatophilus pulveris DSM 46839, a genome-scale metabolic model of Geodermatophilus pulveris DSM 46839. It holds 10 reactions and 15 genes.
The model file names no subsystems; reactions are grouped by the subsystem or pathway that their identifiers have in BiGG, VMH, KEGG or MetaCyc, so a group may be only a fragment of its pathway.

reaction | equation | compartment | EC | gene rule | PMID
AMPTASECG: Alanyl aminopeptidase (cys-gly) | Cys-Gly + H2O -> L-Cysteine + Glycine | cytosol | 3.4.13.18 | WP_089304053.1 or WP_089304942.1 or WP_089305182.1 | -
CYSDSF: Cysteine desulfurase | L-Cysteine -> L-Alanine + Sulfur | cytosol | - | WP_089304053.1 | -
SADT2: Sulfate adenyltransferase | ATP + GTP + H2O + Sulfate -> Adenosine 5'-phosphosulfate + GDP + Phosphate + Diphosphate | cytosol | 2.7.7.4 | WP_089303724.1 or (WP_089303602.1 and WP_089304166.1) | -
ADSK: Adenylyl-sulfate kinase | Adenosine 5'-phosphosulfate + ATP -> ADP + H+ + 3'-Phosphoadenylyl sulfate | cytosol | 2.7.1.25 | WP_089305257.1 or WP_089306358.1 or (WP_089303602.1 and WP_089304166.1) | -
PAPSR: Phosphoadenylyl-sulfate reductase (thioredoxin) | 3'-Phosphoadenylyl sulfate + Reduced thioredoxin -> 2 H+ + Adenosine 3',5'-bisphosphate + Sulfite + Oxidized thioredoxin | cytosol | 1.8.4.8 | WP_089304224.1 or WP_089304911.1 | -
BPNT: 3',5'-bisphosphate nucleotidase | H2O + Adenosine 3',5'-bisphosphate -> AMP + Phosphate | cytosol | 3.1.3.7 | WP_089303603.1 or WP_089303960.1 | -
SULR: Sulfite reductase  NADPH2 | 5 H+ + 3 NADPH + Sulfite -> 3 H2O + Hydrogen sulfide + 3 NADP+ | cytosol | 1.8.1.2 | - | -
CYSS: Cysteine synthase | O-Acetyl-L-serine + Hydrogen sulfide -> Acetate + L-Cysteine + H+ | cytosol | 2.5.1.65 | WP_089305083.1 | -
SERAT: Serine O-acetyltransferase | Acetyl-CoA + L-Serine <-> O-Acetyl-L-serine + CoA | cytosol | 2.3.1.30 | WP_089304717.1 | -
SLCYSS: O-acetyl-L-serine sulfhydrylase | O-Acetyl-L-serine + Thiosulfate -> Acetate + S-Sulfo-L-cysteine | cytosol | 2.5.1.47 | WP_089306304.1 | -

Genes: WP_089305257.1, WP_089306358.1, WP_089303602.1, WP_089304166.1, WP_089304053.1, WP_089304942.1, WP_089305182.1, WP_089303603.1, WP_089303960.1, WP_089305083.1, WP_089304224.1, WP_089304911.1, WP_089303724.1, WP_089304717.1, WP_089306304.1